Pathway: Carbapenem biosynthesis - Nitrosomonas eutropha
KEGG pathway net00332
Organism: Nitrosomonas eutropha (Prokaryotes > Bacteria > Betaproteobacteria > Nitrosomonas)
Projected from a reference pathway through KEGG orthologs, so not all of it need apply to this organism.
Class: Metabolism > Biosynthesis of other secondary metabolites

## Reactions
  L-Glutamate => L-Glutamyl 5-phosphate. ATP + L-Glutamate <=> ADP + L-Glutamyl 5-phosphate (R00239, EC 2.7.2.11). Catalysed by glutamate 5-kinase: Neut_0958.
  L-Glutamyl 5-phosphate => L-Glutamate 5-semialdehyde. L-Glutamate 5-semialdehyde + Orthophosphate + NADP+ <=> L-Glutamyl 5-phosphate + NADPH + H+ (R03313, EC 1.2.1.41). Catalysed by glutamate-5-semialdehyde dehydrogenase: Neut_2104.
